One subsystem of Gut microbiome atlas model msp_0755c, a genome-scale metabolic model of unclassified Clostridiales 5 (metagenomic species pangenome msp_0755c): 4 reactions.
The model file names no subsystems; reactions are grouped by the subsystem or pathway that their identifiers have in BiGG, VMH, KEGG or MetaCyc, so a group may be only a fragment of its pathway.

- H2O + Formylanthranilate <=> Formate + H+ + Anthranilate in the cytosol. N-Formylanthranilate amidohydrolase (EC 3.5.1.9), no gene assigned.
- H2O + N-Formylkynurenine <=> Formate + H+ + L-Kynurenine in the cytosol. N-Formyl-L-kynurenine amidohydrolase (EC 3.5.1.9), no gene assigned.
- H2O + 5-Hydroxy-N-formylkynurenine <=> Formate + H+ + 5-Hydroxykynurenine in the cytosol. Aryl-formylamine amidohydrolase (EC 3.5.1.9), no gene assigned.
- H2O + Indole-3-acetamide => NH3 + Indoleacetate in the cytosol. Indole-3-acetamide amidohydrolase (EC 3.5.1.4), no gene assigned.

Subsystem: Tryptophan metabolism